# Secondary metabolism > phenolics > p-coumaroyl-CoA biosynthesis

Organism: Oryza sativa ssp. japonica
Source: MapMan bin assignment (PLAZA 5.0)

Secondary metabolism > phenolics > p-coumaroyl-CoA biosynthesis > phenylalanine ammonia lyase activity (15):
LOC4351235, LOC4348597, LOC4352358, LOC9267696, LOC4330037, LOC4330036, LOC4331748, LOC4330040, LOC4338861, LOC4350190, LOC9271676, LOC4341426, LOC4328661, LOC4336415, LOC107277071

Secondary metabolism > phenolics > p-coumaroyl-CoA biosynthesis > cinnamate 4-hydroxylase (C4H) (1):
LOC4338409

Secondary metabolism > phenolics > p-coumaroyl-CoA biosynthesis > p-coumarate:CoA ligase (4CL) (5):
- LOC4345717 (probable 4-coumarate--CoA ligase 5)
- LOC4328485 (probable 4-coumarate--CoA ligase 3)
- LOC4330407 (probable 4-coumarate--CoA ligase 2)
- LOC4341718 (probable 4-coumarate--CoA ligase 4)
- LOC4345054 (probable 4-coumarate--CoA ligase 1)

Identifier: 9.2.1
Parent bin: Secondary metabolism > phenolics
Child terms with annotated genes: Secondary metabolism > phenolics > p-coumaroyl-CoA biosynthesis > phenylalanine ammonia lyase activity (15); Secondary metabolism > phenolics > p-coumaroyl-CoA biosynthesis > cinnamate 4-hydroxylase (C4H) (1); Secondary metabolism > phenolics > p-coumaroyl-CoA biosynthesis > p-coumarate:CoA ligase (4CL) (5)
